# Carbon fixation in photosynthetic organisms - Sulfurisphaera javensis
KEGG pathway sjv00710
Organism: Sulfurisphaera javensis (Prokaryotes > Archaea > Thermoproteota > Sulfurisphaera)
Derived from the reference map by orthology, which does not show that the pathway is active here.
Class: Metabolism > Energy metabolism

CAM (Crassulacean acid metabolism), dark (module M00168, complete in this genome):
1) Phosphoenolpyruvate + CO2 => Oxaloacetate. Orthophosphate + Oxaloacetate <=> H2O + Phosphoenolpyruvate + CO2 (R00345, EC 4.1.1.31). Catalysed by phosphoenolpyruvate carboxylase: ppcA (SJAV_04430).
2) Oxaloacetate => (S)-Malate. (S)-Malate + NAD+ <=> Oxaloacetate + NADH + H+ (R00342, EC 1.1.1.37). Catalysed by malate dehydrogenase: SJAV_02330.

Further reactions:
- 3-Phospho-D-glycerate => 3-Phospho-D-glyceroyl phosphate. ATP + 3-Phospho-D-glycerate <=> ADP + 3-Phospho-D-glyceroyl phosphate (R01512, EC 2.7.2.3). Catalysed by phosphoglycerate kinase: SJAV_23180.
- 3-Phospho-D-glyceroyl phosphate => D-Glyceraldehyde 3-phosphate. D-Glyceraldehyde 3-phosphate + Orthophosphate + NAD+ <=> 3-Phospho-D-glyceroyl phosphate + NADH + H+ (R01061, EC 1.2.1.59). Catalysed by glyceraldehyde-3-phosphate dehydrogenase (NAD(P)+) (phosphorylating): SJAV_23170.
- 3-Phospho-D-glyceroyl phosphate => D-Glyceraldehyde 3-phosphate. D-Glyceraldehyde 3-phosphate + Orthophosphate + NADP+ <=> 3-Phospho-D-glyceroyl phosphate + NADPH + H+ (R01063, EC 1.2.1.59). Catalysed by glyceraldehyde-3-phosphate dehydrogenase (NAD(P)+) (phosphorylating): SJAV_23170.
- D-Glyceraldehyde 3-phosphate <=> Glycerone phosphate (R01015, EC 5.3.1.1). Catalysed by triosephosphate isomerase (TIM): tpiA (SJAV_03770).
- D-Glyceraldehyde 3-phosphate + Glycerone phosphate => D-Fructose 1,6-bisphosphate. D-Fructose 1,6-bisphosphate <=> Glycerone phosphate + D-Glyceraldehyde 3-phosphate (R01068, EC 4.1.2.13). Catalysed by fructose-bisphosphate aldolase, class I: SJAV_06930.
- D-Fructose 6-phosphate + D-Glyceraldehyde 3-phosphate <=> D-Erythrose 4-phosphate + D-Xylulose 5-phosphate (R01067, EC 2.2.1.1). Catalysed by transketolase: SJAV_06110, SJAV_06120.
- D-Erythrose 4-phosphate + Glycerone phosphate => Sedoheptulose 1,7-bisphosphate. Sedoheptulose 1,7-bisphosphate <=> Glycerone phosphate + D-Erythrose 4-phosphate (R01829, EC 4.1.2.13). Catalysed by fructose-bisphosphate aldolase, class I: SJAV_06930.
- Sedoheptulose 7-phosphate + D-Glyceraldehyde 3-phosphate <=> D-Ribose 5-phosphate + D-Xylulose 5-phosphate (R01641, EC 2.2.1.1). Catalysed by transketolase: SJAV_06110, SJAV_06120.
- D-Ribose 5-phosphate <=> D-Ribulose 5-phosphate (R01056, EC 5.3.1.6). Catalysed by ribose 5-phosphate isomerase A: rpiA (SJAV_23080).

Compounds on the reference map, across all species:
H2O; CO2; Pyruvate; Oxaloacetate; L-Alanine; L-Aspartate; Phosphoenolpyruvate; D-Fructose 6-phosphate; Glycerone phosphate; D-Ribose 5-phosphate; D-Glyceraldehyde 3-phosphate; (S)-Malate; 3-Phospho-D-glycerate; D-Ribulose 5-phosphate; D-Xylulose 5-phosphate; 3-Phospho-D-glyceroyl phosphate; D-Erythrose 4-phosphate; D-Fructose 1,6-bisphosphate; Sedoheptulose 1,7-bisphosphate; D-Ribulose 1,5-bisphosphate; Sedoheptulose 7-phosphate

Modules complete in this genome:
- CAM (Crassulacean acid metabolism), dark (M00168)

Related pathways:
- Glycolysis / Gluconeogenesis; Phenylalanine, tyrosine and tryptophan biosynthesis; Glyoxylate and dicarboxylate metabolism; Other carbon fixation pathways
